Organism: Beta vulgaris subsp. vulgaris
Source: MapMan bin assignment (MapMan store resource 534)

Genes assigned to this bin (1):
- bv8_193630_xpiw

MapMan bin: Protein modification > acetylation > NatC N-terminal acetylase complex > auxiliary component NAA35
Identifier: 18.2.3.2
Parent bin: Protein modification > acetylation > NatC N-terminal acetylase complex
